Organism: Erigeron canadensis
Source: MapMan bin assignment (PLAZA 5.0)

Genes assigned to this bin (1):
- ECA246G0926

MapMan bin: Amino acid metabolism > biosynthesis > aspartate family > aspartate-derived amino acids > lysine > hydroxy-tetrahydrodihydrodipicolinate reductase
Identifier: 4.1.2.2.3.2
Parent bin: Amino acid metabolism > biosynthesis > aspartate family > aspartate-derived amino acids > lysine
